Tetrahydrofolate interconversion in Agromyces intestinalis

Class: One-carbon metabolism. Proteins placed by automatic annotation (unreviewed entries).

Member: glycine hydroxymethyltransferase (EC 2.1.2.1). Genes: glyA (FLP10_13170, A0A5C1YJF0)
  (6R)-5,10-methylene-5,6,7,8-tetrahydrofolate + glycine + H2O = (6S)-5,6,7,8-tetrahydrofolate + L-serine [RHEA:15481]
Member: methylenetetrahydrofolate reductase (NADH) (EC 1.5.1.54); methylenetetrahydrofolate reductase [NAD(P)H] (EC 1.5.1.20). Genes: FLP10_01815 (A0A5C1YBA7)
  (6S)-5-methyl-5,6,7,8-tetrahydrofolate + NAD(+) = (6R)-5,10-methylene-5,6,7,8-tetrahydrofolate + NADH + H(+) [RHEA:19821]
Member: methenyltetrahydrofolate cyclohydrolase (EC 3.5.4.9); methylenetetrahydrofolate dehydrogenase (NADP(+)) (EC 1.5.1.5). Genes: folD (FLP10_13175, A0A5C1YIT1)
  (6R)-5,10-methenyltetrahydrofolate + H2O = (6R)-10-formyltetrahydrofolate + H(+) [RHEA:23700]
  (6R)-5,10-methylene-5,6,7,8-tetrahydrofolate + NADP(+) = (6R)-5,10-methenyltetrahydrofolate + NADPH [RHEA:22812]
